MUC-GLYCAN DEG in Enterocloster clostridioformis
Subsystem of YL32 (AGStecher/OMM12-Resource), a genome-scale metabolic model of Enterocloster clostridioformis. It holds 44 reactions and 7 genes.

1. Galactosylglycerol galactohydrolase, EC 3.2.1.22
   H2O + Galactosylglycerol -> Glycerol + Galactose  (cytosol)
   Genes: QQR00814_1 or QQR01604_1 or QQR02711_1

2. 3-O-alpha-D-Galactosyl-1D-myo-inositol galactohydrolase, EC 3.2.1.22
   H2O + Galactinol -> Galactose + L-Inositol  (cytosol)
   Genes: QQR00814_1 or QQR01604_1 or QQR02711_1

3. Epimelibiose galactohydrolase, EC 3.2.1.22
   H2O + Epimelibiose -> Galactose + D-Mannose  (cytosol)
   Genes: QQR00814_1 or QQR01604_1 or QQR02711_1

4. glycosyl hydrolase family 35 protein, EC 3.2.1.23
   H2O + Lactose-6-phosphate -> Phosphate + LACT  (cytosol)
   Genes: (QQR00153_1 or QQR00382_1 or QQR01865_1) and QQR01804_1

5. Lactose galactohydrolase, EC 3.2.1.23
   H2O + LACT -> D-Glucose + Galactose  (cytosol)
   Genes: (QQR00153_1 or QQR00382_1 or QQR01865_1) and QQR01804_1

6. Lactose galactohydrolase, EC 3.2.1.23
   H2O + LACT -> Galactose + ALPHA-D-GLUCOSE  (cytosol)
   Genes: (QQR00153_1 or QQR00382_1 or QQR01865_1) and QQR01804_1

7. Melibiitol galactohydrolase, EC 3.2.1.22
   H2O + Melibiitol -> Sorbitol + Galactose  (cytosol)
   Genes: QQR00814_1 or QQR01604_1 or QQR02711_1

8. beta-D-Galactosyl-1,4-beta-D-glucosylceramide galactohydrolase, EC 3.2.1.23
   H2O + LacCer -> beta D-Galactose + Glucocerebroside  (cytosol)
   Genes: (QQR00153_1 or QQR00382_1 or QQR01865_1) and QQR01804_1

9. a-galactosidase (stachyose), EC 3.2.1.22
   H2O + Stachyose -> Melitose + Galactose  (cytosol)
   Genes: QQR00814_1 or QQR01604_1 or QQR02711_1

10. Raffinose galactohydrolase, EC 3.2.1.22
   H2O + Melitose -> Sucrose + Galactose  (cytosol)
   Genes: QQR00814_1 or QQR01604_1 or QQR02711_1

11. Raffinose galactohydrolase, EC 3.2.1.22
   H2O + Melitose -> Sucrose + beta D-Galactose  (cytosol)
   Genes: QQR00814_1 or QQR01604_1 or QQR02711_1

12. Raffinose galactohydrolase, EC 3.2.1.22
   H2O + Melitose -> Sucrose + alpha-D-Galactose  (cytosol)
   Genes: QQR00814_1 or QQR01604_1 or QQR02711_1

13. alpha-galactosidase, putative / melibiase, putative / alpha-D-galactoside galactohydrolase, putative, EC 3.2.1.22
   H2O + Digalactosylceramide <-> Galactose + Cerebroside  (cytosol)
   Genes: QQR00814_1 or QQR01604_1 or QQR02711_1

14. alpha-galactosidase, putative / melibiase, putative / alpha-D-galactoside galactohydrolase, putative, EC 3.2.1.22
   H2O + DGDG <-> Galactose + MGDG  (cytosol)
   Genes: QQR00814_1 or QQR01604_1 or QQR02711_1

15. glycosyl hydrolase family 35 protein, EC 3.2.1.23
   H2O + GM1 <-> Galactose + GM2  (cytosol)
   Genes: (QQR00153_1 or QQR00382_1 or QQR01865_1) and QQR01804_1

16. 3-Ketolactose galactohydrolase, EC 3.2.1.23
   H2O + 3-Ketolactose -> beta-D-Glucose + 3-Keto-beta-D-galactose  (cytosol)
   Genes: (QQR00153_1 or QQR00382_1 or QQR01865_1) and QQR01804_1

17. Gal-beta1->3GalNAc-beta1->4Gal-beta1->4Glc-beta1->1'Cer galactohydrolase, EC 3.2.1.23
   H2O + GA1 -> Galactose + GA2  (cytosol)
   Genes: (QQR00153_1 or QQR00382_1 or QQR01865_1) and QQR01804_1

18. rxn03838, EC 3.2.1.22
   H2O + Manninotriose -> Galactose + Melibiose  (cytosol)
   Genes: QQR00814_1 or QQR01604_1 or QQR02711_1

19. melibiose galactohydrolase, EC 3.2.1.22
   H2O + Melibiose -> D-Glucose + Galactose  (cytosol)
   Genes: QQR00814_1 or QQR01604_1 or QQR02711_1

20. alpha-D-galactosidase, EC 3.2.1.22
   H2O + Melibiose -> beta-D-Glucose + alpha-D-Galactose  (cytosol)
   Genes: QQR00814_1 or QQR01604_1 or QQR02711_1

21. melibiose galactohydrolase, EC 3.2.1.22
   H2O + Melibiose -> ALPHA-D-GLUCOSE + alpha-D-Galactose  (cytosol)
   Genes: QQR00814_1 or QQR01604_1 or QQR02711_1

22. beta-D-Galactosyl-1,4-beta-D-glucosylceramide galactohydrolase, EC 3.2.1.23
   H2O + LacCer -> Galactose + Glucocerebroside  (cytosol)
   Genes: (QQR00153_1 or QQR00382_1 or QQR01865_1) and QQR01804_1

23. Digalactosylceramide galactohydrolase, EC 3.2.1.22
   H2O + Digalactosylceramide -> Galactose + Cerebroside  (cytosol)
   Genes: QQR00814_1 or QQR01604_1 or QQR02711_1

24. Digalactosyl-diacylglycerol galactohydrolase, EC 3.2.1.22
   H2O + DGDG -> Galactose + MGDG  (cytosol)
   Genes: QQR00814_1 or QQR01604_1 or QQR02711_1

25. D-Galactosyl-N-acetyl-D-galactosaminyl-(N-acetylneuraminyl)-D- galactosyl-D-glucosylceramide galactohydrolase, EC 3.2.1.23
   H2O + GM1 -> Galactose + GM2  (cytosol)
   Genes: (QQR00153_1 or QQR00382_1 or QQR01865_1) and QQR01804_1

26. Galactosylglycerol galactohydrolase, EC 3.2.1.22
   H2O + Galactosylglycerol -> Glycerol + beta D-Galactose  (cytosol)
   Genes: QQR00814_1 or QQR01604_1 or QQR02711_1

27. Galactosylglycerol galactohydrolase, EC 3.2.1.22
   H2O + Galactosylglycerol -> Glycerol + alpha-D-Galactose  (cytosol)
   Genes: QQR00814_1 or QQR01604_1 or QQR02711_1

28. 1-alpha-D-Galactosyl-myo-inositol galactohydrolase, EC 3.2.1.22
   H2O + Galactinol -> L-Inositol + beta D-Galactose  (cytosol)
   Genes: QQR00814_1 or QQR01604_1 or QQR02711_1

29. 1-alpha-D-Galactosyl-myo-inositol galactohydrolase, EC 3.2.1.22
   H2O + Galactinol -> L-Inositol + alpha-D-Galactose  (cytosol)
   Genes: QQR00814_1 or QQR01604_1 or QQR02711_1

30. Epimelibiose galactohydrolase, EC 3.2.1.22
   H2O + Epimelibiose -> alpha-D-Galactose + ALPHA-D-MANNOSE  (cytosol)
   Genes: QQR00814_1 or QQR01604_1 or QQR02711_1

31. Melibiitol galactohydrolase, EC 3.2.1.22
   H2O + Melibiitol -> Sorbitol + beta D-Galactose  (cytosol)
   Genes: QQR00814_1 or QQR01604_1 or QQR02711_1

32. Melibiitol galactohydrolase, EC 3.2.1.22
   H2O + Melibiitol -> Sorbitol + alpha-D-Galactose  (cytosol)
   Genes: QQR00814_1 or QQR01604_1 or QQR02711_1

33. R06099, EC 3.2.1.23
   H2O + LacCer -> Glucocerebroside + alpha-D-Galactose  (cytosol)
   Genes: (QQR00153_1 or QQR00382_1 or QQR01865_1) and QQR01804_1

34. R03634, EC 3.2.1.22
   H2O + Stachyose -> Melitose + beta D-Galactose  (cytosol)
   Genes: QQR00814_1 or QQR01604_1 or QQR02711_1

35. R03634, EC 3.2.1.22
   H2O + Stachyose -> Melitose + alpha-D-Galactose  (cytosol)
   Genes: QQR00814_1 or QQR01604_1 or QQR02711_1

36. Digalactosylceramide galactohydrolase, EC 3.2.1.22
   H2O + Digalactosylceramide -> beta D-Galactose + Cerebroside  (cytosol)
   Genes: QQR00814_1 or QQR01604_1 or QQR02711_1

37. Digalactosylceramide galactohydrolase, EC 3.2.1.22
   H2O + Digalactosylceramide -> Cerebroside + alpha-D-Galactose  (cytosol)
   Genes: QQR00814_1 or QQR01604_1 or QQR02711_1

38. Digalactosyl-diacylglycerol galactohydrolase, EC 3.2.1.22
   H2O + 2,3-Di-O-acyl-1-O-(6-O-alpha-D-galactosyl-beta-D-galactosyl)-D- glycerol -> beta D-Galactose + MGDG  (cytosol)
   Genes: QQR00814_1 or QQR01604_1 or QQR02711_1

39. Digalactosyl-diacylglycerol galactohydrolase, EC 3.2.1.22
   H2O + 2,3-Di-O-acyl-1-O-(6-O-alpha-D-galactosyl-beta-D-galactosyl)-D- glycerol -> MGDG + alpha-D-Galactose  (cytosol)
   Genes: QQR00814_1 or QQR01604_1 or QQR02711_1

40. D-Galactosyl-N-acetyl-D-galactosaminyl-(N-acetylneuraminyl)-D- galactosyl-D-glucosylceramide galactohydrolase, EC 3.2.1.23
   H2O + GM1 -> beta D-Galactose + GM2  (cytosol)
   Genes: (QQR00153_1 or QQR00382_1 or QQR01865_1) and QQR01804_1

41. D-Galactosyl-N-acetyl-D-galactosaminyl-(N-acetylneuraminyl)-D- galactosyl-D-glucosylceramide galactohydrolase, EC 3.2.1.23
   H2O + GM1 -> GM2 + alpha-D-Galactose  (cytosol)
   Genes: (QQR00153_1 or QQR00382_1 or QQR01865_1) and QQR01804_1

42. Gal-beta1->3GalNAc-beta1->4Gal-beta1->4Glc-beta1->1'Cer galactohydrolase, EC 3.2.1.23
   H2O + GA1 -> beta D-Galactose + GA2  (cytosol)
   Genes: (QQR00153_1 or QQR00382_1 or QQR01865_1) and QQR01804_1

43. Gal-beta1->3GalNAc-beta1->4Gal-beta1->4Glc-beta1->1'Cer galactohydrolase, EC 3.2.1.23
   H2O + GA1 -> GA2 + alpha-D-Galactose  (cytosol)
   Genes: (QQR00153_1 or QQR00382_1 or QQR01865_1) and QQR01804_1

44. R05549, EC 3.2.1.22
   H2O + Manninotriose -> Melibiose + alpha-D-Galactose  (cytosol)
   Genes: QQR00814_1 or QQR01604_1 or QQR02711_1

Genes: QQR00153_1, QQR00382_1, QQR01865_1, QQR01804_1, QQR00814_1, QQR01604_1, QQR02711_1